Fe-Mo cofactor biosynthesis in Flavobacterium psychrophilum JIP02/86

Class: Cofactor biosynthesis. Proteins placed by automatic annotation (unreviewed entries).

Other members. Genes: FP1879 (A6H0S1)
